Ovarian steroidogenesis - Sorex fumeus (smoky shrew)
KEGG pathway sfum04913
Organism: Sorex fumeus (smoky shrew) (Eukaryotes > Animals > Mammals > Eulipotyphla)
Genes are placed on KEGG's reference pathway by orthology. The organism may not use every step.
Class: Organismal Systems > Endocrine system

[Interactions and regulation (reference wiring, genes placed by orthology)]
  CGA/LHB activates LHCGR.
  LHCGR activates 130017394 [GNAS]/130017428 [GNAS].
  130017394 [GNAS]/130017428 [GNAS] activates ADCY2 group (ADCY2, ADCY3, ADCY4, ADCY5, ADCY6, ADCY7, ADCY8, ADCY9, 130017598 [ADCY1]) and PLA2G4A group (PLA2G4A, PLA2G4B, PLA2G4D, PLA2G4F, PLA2G4E).
  ADCY2 group activates 3',5'-Cyclic AMP.
  3',5'-Cyclic AMP activates PRKACA/PRKACB, PLA2G4A group and 130041560 [ACOT1_2_4]/130041561 [ACOT1_2_4]/130041760 [ACOT1_2_4].
  PRKACA/PRKACB indirectly induces expression of STAR, 130029832 [CYP17A] and 130033045 [HSD3B].
  INS activates INSR.
  IGF1 activates IGF1R.
  CGA/FSHB activates FSHR.
  FSHR activates 130017394 [GNAS]/130017428 [GNAS].
  PRKACA/PRKACB indirectly induces expression of 130043104 [CYP19A], HSD17B2 group (HSD17B2, 130024001 [AKR1C3], 130024071 [AKR1C3], 130024072 [AKR1C3], 130024073 [AKR1C3], 130024074 [AKR1C3]) and HSD17B1/HSD17B7.

[Genes]
  HSD17B1 (130035893): (RefSeq) 17-beta-hydroxysteroid dehydrogenase type 1 [K00044; EC 1.1.1.62]
  130033045: 3 beta-hydroxysteroid dehydrogenase\/Delta 5-->4-isomerase-like [K00070; EC 1.1.1.145, 5.3.3.1]
  ALOX5 (130038648): (RefSeq) polyunsaturated fatty acid 5-lipoxygenase [K00461; EC 1.13.11.34]
  130036871: cholesterol side-chain cleavage enzyme, mitochondrial [K00498; EC 1.14.15.6]
  130029832: steroid 17-alpha-hydroxylase\/17,20 lyase [K00512; EC 1.14.14.19, 1.14.14.32]
  130041560: acyl-coenzyme A thioesterase 1-like [K01068; EC 3.1.2.2]
  130041561: peroxisomal succinyl-coenzyme A thioesterase-like [K01068; EC 3.1.2.2]
  130041760: peroxisomal succinyl-coenzyme A thioesterase-like [K01068; EC 3.1.2.2]
  130024001: aldo-keto reductase family 1 member C1-like isoform X1 [K04119; EC 1.1.1.51, 1.1.1.188, 1.1.1.213, 1.1.1.357]
  130024071: aldo-keto reductase family 1 member C15-like isoform X1 [K04119; EC 1.1.1.51, 1.1.1.188, 1.1.1.213, 1.1.1.357]
  130024072: aldo-keto reductase family 1 member C15-like [K04119; EC 1.1.1.51, 1.1.1.188, 1.1.1.213, 1.1.1.357]
  130024073: aldo-keto reductase family 1 member C15-like isoform X1 [K04119; EC 1.1.1.51, 1.1.1.188, 1.1.1.213, 1.1.1.357]
  130024074: aldo-keto reductase family 1 member C15-like isoform X1 [K04119; EC 1.1.1.51, 1.1.1.188, 1.1.1.213, 1.1.1.357]
  FSHR (130026775): follicle stimulating hormone receptor [K04247]
  LHCGR (130028118): lutropin-choriogonadotropic hormone receptor [K04248]
  PRKACA (130028691): cAMP-dependent protein kinase catalytic subunit alpha [K04345; EC 2.7.11.11]
  PRKACB (130032069): cAMP-dependent protein kinase catalytic subunit beta isoform X1 [K04345; EC 2.7.11.11]
  INS (130039917): insulin [K04526]
  INSR (130022035): (RefSeq) LOW QUALITY PROTEIN: insulin receptor [K04527; EC 2.7.10.1]
  130017394: guanine nucleotide-binding protein G(s) subunit alpha isoform X1 [K04632]
  130017428: neuroendocrine secretory protein 55-like [K04632]
  IGF1R (130033143): (RefSeq) insulin-like growth factor 1 receptor [K05087; EC 2.7.10.1]
  FSHB (130016497): follitropin subunit beta [K05250]
  IGF1 (130026854): insulin-like growth factor 1 [K05459]
  BMP15 (130036712): bone morphogenetic protein 15 [K05498]
  130036867: cytochrome P450 1A1 [K07408; EC 1.14.14.1]
  130020117: cytochrome P450 1B1 [K07410; EC 1.14.14.1]
  130030991: cytochrome P450 2J2-like [K07418; EC 1.14.14.1, 1.14.14.73, 1.14.14.74, 1.14.14.75]
  130031062: cytochrome P450 2J2-like [K07418; EC 1.14.14.1, 1.14.14.73, 1.14.14.74, 1.14.14.75]
  130031063: cytochrome P450 2J2-like [K07418; EC 1.14.14.1, 1.14.14.73, 1.14.14.74, 1.14.14.75]
  130043104: aromatase isoform X1 [K07434; EC 1.14.14.14]
  130017598: adenylate cyclase type 1 [K08041; EC 4.6.1.1]
  ADCY2 (130018356): (RefSeq) adenylate cyclase type 2 [K08042; EC 4.6.1.1]
  ADCY3 (130031339): (RefSeq) adenylate cyclase type 3 [K08043; EC 4.6.1.1]
  ADCY4 (130041522): (RefSeq) adenylate cyclase type 4 [K08044; EC 4.6.1.1]
  ADCY5 (130034999): adenylate cyclase type 5 [K08045; EC 4.6.1.1]
  ADCY6 (130029208): (RefSeq) adenylate cyclase type 6 isoform X1 [K08046; EC 4.6.1.1]
  ADCY7 (130043807): (RefSeq) adenylate cyclase type 7 isoform X1 [K08047; EC 4.6.1.1]
  ADCY8 (130037605): (RefSeq) adenylate cyclase type 8 isoform X1 [K08048; EC 4.6.1.1]
  ADCY9 (130042783): (RefSeq) adenylate cyclase type 9 [K08049; EC 4.6.1.1]
  LHB (130043579): lutropin subunit beta [K08521]
  CGA (130033556): glycoprotein hormones alpha chain [K08522]
  PTGS2 (130015880): (RefSeq) prostaglandin G\/H synthase 2 [K11987; EC 1.14.99.1]
  130028730: low-density lipoprotein receptor-like [K12473]
  HSD17B2 (130044322): (RefSeq) 17-beta-hydroxysteroid dehydrogenase type 2 [K13368; EC 1.1.1.62, 1.1.1.239]
  HSD17B7 (130045056): (RefSeq) 3-keto-steroid reductase\/17-beta-hydroxysteroid dehydrogenase 7 [K13373; EC 1.1.1.62, 1.1.1.270]
  SCARB1 (130039565): (RefSeq) scavenger receptor class B member 1 isoform X1 [K13885]
  PLA2G4A (130015876): (RefSeq) cytosolic phospholipase A2 [K16342; EC 3.1.1.4]
  PLA2G4B (130041731): (RefSeq) cytosolic phospholipase A2 beta [K16342; EC 3.1.1.4]
  PLA2G4D (130041733): (RefSeq) cytosolic phospholipase A2 delta [K16342; EC 3.1.1.4]
  PLA2G4F (130041736): (RefSeq) cytosolic phospholipase A2 zeta [K16342; EC 3.1.1.4]
  PLA2G4E (130041975): (RefSeq) cytosolic phospholipase A2 epsilon isoform X1 [K16342; EC 3.1.1.4]
  BMP6 (130017744): bone morphogenetic protein 6 [K16620]
  STAR (130026006): steroidogenic acute regulatory protein, mitochondrial [K16931]
